L-tryptophan degradation via kynurenine pathway in Verrucosispora sioxanthis

Class: Amino-acid degradation. Proteins placed by automatic annotation (unreviewed entries).

Sub-pathway: L-kynurenine from L-tryptophan
Step 1 of 2: tryptophan 2,3-dioxygenase (EC 1.13.11.11). Genes: kynA (ENC19_12895, A0A6M1KZG5)
  L-tryptophan + O2 = N-formyl-L-kynurenine [RHEA:24536]
